Organism: Candidatus Fokinia solitaria. Proteins placed by automatic annotation (unreviewed entries).

Member: phosphatidylglycerol--prolipoprotein diacylglyceryl transferase (EC 2.5.1.145). Genes: lgt (Fsol_00581, A0A2U8BSU3)
  L-cysteinyl-[prolipoprotein] + a 1,2-diacyl-sn-glycero-3-phospho-(1'-sn-glycerol) = an S-1,2-diacyl-sn-glyceryl-L-cysteinyl-[prolipoprotein] + sn-glycerol 1-phosphate + H(+) [RHEA:56712]

Pathway: lipoprotein biosynthesis (diacylglyceryl transfer) (protein modification) in Candidatus Fokinia solitaria.
